EMBL GEMs Thalassobacter stenotrophicus CECT 5294: Membrane Lipid Metabolism
Organism: Thalassobacter stenotrophicus CECT 5294
54 reactions and 37 genes.
The model file names no subsystems; reactions are grouped by the subsystem or pathway that their identifiers have in BiGG, VMH, KEGG or MetaCyc, so a group may be only a fragment of its pathway.

reaction | equation | compartment | EC | gene rule | PMID
ACOAD1f: Acyl-CoA dehydrogenase (butanoyl-CoA) | Butanoyl-CoA + FAD ⇌ Crotonoyl-CoA + FADH2 | cytosol | 1.3.99.3 | WP_058122540.1 or WP_058122607.1 or WP_058122608.1 or WP_058122777.1 or WP_058123982.1 or WP_058124486.1 | -
ECOAH1: 3-hydroxyacyl-CoA dehydratase (3-hydroxybutanoyl-CoA) | (S)-3-Hydroxybutanoyl-CoA ⇌ Crotonoyl-CoA + H2O | cytosol | 4.2.1.55 | WP_038003361.1 or WP_058122452.1 or WP_058122606.1 or WP_082645069.1 | -
ACOAD2f: Acyl-CoA dehydrogenase (hexanoyl-CoA) | FAD + Hexanoyl-CoA (n-C6:0CoA) ⇌ FADH2 + Trans-Hex-2-enoyl-CoA | cytosol | 1.3.99.3 | WP_058122540.1 or WP_058122607.1 or WP_058122608.1 or WP_058122777.1 or WP_058123982.1 or WP_058124486.1 | -
ECOAH2: 3-hydroxyacyl-CoA dehydratase (3-hydroxyhexanoyl-CoA) | (S)-3-Hydroxyhexanoyl-CoA ⇌ H2O + Trans-Hex-2-enoyl-CoA | cytosol | 4.2.1.74 | WP_038003361.1 or WP_058122452.1 or WP_058122606.1 or WP_082645069.1 | -
ACOAD3f: Acyl-CoA dehydrogenase (octanoyl-CoA) | FAD + Octanoyl-CoA (n-C8:0CoA) ⇌ FADH2 + Trans-Oct-2-enoyl-CoA | cytosol | 1.3.99.3 | WP_058122607.1 or WP_058122608.1 or WP_058122777.1 or WP_058123982.1 or WP_058124486.1 | -
ECOAH3: 3-hydroxyacyl-CoA dehydratase (3-hydroxyoctanoyl-CoA) | (S)-3-Hydroxyoctanoyl-CoA ⇌ H2O + Trans-Oct-2-enoyl-CoA | cytosol | 4.2.1.74 | WP_038003361.1 or WP_058122452.1 or WP_058122606.1 or WP_082645069.1 | -
ACOAD5f: Acyl-CoA dehydrogenase (dodecanoyl-CoA) | Dodecanoyl-CoA (n-C12:0CoA) + FAD → Trans-Dodec-2-enoyl-CoA + FADH2 | cytosol | 1.3.99.3 | WP_058122607.1 or WP_058122608.1 or WP_058122777.1 or WP_058123982.1 or WP_058124486.1 | -
ECOAH5: 3-hydroxyacyl-CoA dehydratase (3-hydroxydodecanoyl-CoA) | (S)-3-Hydroxydodecanoyl-CoA ⇌ Trans-Dodec-2-enoyl-CoA + H2O | cytosol | 4.2.1.74 | WP_038003361.1 or WP_058122452.1 or WP_058122606.1 or WP_082645069.1 | -
ACOAD6f: Acyl-CoA dehydrogenase (tetradecanoyl-CoA) | FAD + Tetradecanoyl-CoA (n-C14:0CoA) ⇌ FADH2 + Trans-Tetradec-2-enoyl-CoA | cytosol | 1.3.99.3 | WP_058122607.1 or WP_058122608.1 or WP_058122777.1 or WP_058123982.1 or WP_058124486.1 | -
CTECOAI6: 3-cis-2-trans-enoyl-CoA isomerase | Tetradecenoyl-CoA (n-C14:1CoA) ⇌ Trans-Tetradec-2-enoyl-CoA | cytosol | 5.3.3.8 | WP_038003361.1 or WP_058122606.1 or WP_072936719.1 | -
ECOAH6: 3-hydroxyacyl-CoA dehydratase (3-hydroxytetradecanoyl-CoA) | (S)-3-Hydroxytetradecanoyl-CoA ⇌ H2O + Trans-Tetradec-2-enoyl-CoA | cytosol | 4.2.1.74 | WP_038003361.1 or WP_058122452.1 or WP_058122606.1 or WP_082645069.1 | -
ACOAD8f: Acyl-CoA dehydrogenase (octadecanoyl-CoA) | FAD + Stearoyl-CoA (n-C18:0CoA) ⇌ FADH2 + Trans-Octadec-2-enoyl-CoA | cytosol | - | WP_058122607.1 or WP_058122608.1 or WP_058122777.1 or WP_058123982.1 or WP_058124486.1 | -
CTECOAI8: 3-cis-2-trans-enoyl-CoA isomerase | Octadecenoyl-CoA (n-C18:1CoA) ⇌ Trans-Octadec-2-enoyl-CoA | cytosol | 5.3.3.8 | WP_038003361.1 or WP_058122606.1 or WP_072936719.1 | -
ECOAH8: 3-hydroxyacyl-CoA dehydratase (3-hydroxyoctadecanoyl-CoA) | (S)-3-Hydroxyoctadecanoyl-CoA ⇌ H2O + Trans-Octadec-2-enoyl-CoA | cytosol | 4.2.1.134 | WP_038003361.1 or WP_058122606.1 or WP_082645069.1 | -
CTECOAI7: 3-cis-2-trans-enoyl-CoA isomerase | Hexadecenoyl-CoA (n-C16:1CoA) ⇌ Trans-Hexadec-2-enoyl-CoA | cytosol | 5.3.3.8 | WP_038003361.1 or WP_058122606.1 or WP_072936719.1 | -
ACOAD7f: Acyl-CoA dehydrogenase (hexadecanoyl-CoA) | FAD + Palmitoyl-CoA (n-C16:0CoA) ⇌ FADH2 + Trans-Hexadec-2-enoyl-CoA | cytosol | 1.3.99.3 | WP_058122607.1 or WP_058122608.1 or WP_058122777.1 or WP_058123982.1 or WP_058124486.1 | -
ECOAH7: 3-hydroxyacyl-CoA dehydratase (3-hydroxyhexadecanoyl-CoA) | (S)-3-Hydroxyhexadecanoyl-CoA ⇌ H2O + Trans-Hexadec-2-enoyl-CoA | cytosol | 4.2.1.74 | WP_038003361.1 or WP_058122452.1 or WP_058122606.1 or WP_082645069.1 | -
ACACT1r: Acetyl-CoA C-acetyltransferase | 2 Acetyl-CoA ⇌ Acetoacetyl-CoA + CoA | cytosol | 2.3.1.9 | WP_038004200.1 or WP_058122122.1 or WP_058122603.1 or WP_058123619.1 or WP_058123985.1 | -
HACD1: 3-hydroxyacyl-CoA dehydrogenase (acetoacetyl-CoA) | Acetoacetyl-CoA + H+ + NADH ⇌ (S)-3-Hydroxybutanoyl-CoA + NAD+ | cytosol | 1.1.1.35 | WP_038008015.1 or WP_058124490.1 or WP_082645069.1 | -
HACD1i: 3-hydroxyacyl-CoA dehydrogenase (acetoacetyl-CoA) | (S)-3-Hydroxybutanoyl-CoA + NAD+ → Acetoacetyl-CoA + H+ + NADH | cytosol | 1.1.1.35 | WP_058122640.1 or WP_072936719.1 or WP_082645069.1 | -
KAT1: 3-ketoacyl-CoA thiolase | Acetoacetyl-CoA + CoA → 2 Acetyl-CoA | cytosol | 2.3.1.9 | WP_058122641.1 | -
ACACT2r: Acetyl-CoA C-acyltransferase (butanoyl-CoA) (r) | Acetyl-CoA + Butanoyl-CoA ⇌ 3-Oxohexanoyl-CoA + CoA | cytosol | 2.3.1.9 | WP_038004200.1 or WP_058123985.1 | -
HACD2: 3-hydroxyacyl-CoA dehydrogenase (3-oxohexanoyl-CoA) | 3-Oxohexanoyl-CoA + H+ + NADH ⇌ (S)-3-Hydroxyhexanoyl-CoA + NAD+ | cytosol | 1.1.1.35 | WP_038008015.1 or WP_058124490.1 or WP_082645069.1 | -
HACD2i: 3-hydroxyacyl-CoA dehydrogenase (3-oxohexanoyl-CoA) | (S)-3-Hydroxyhexanoyl-CoA + NAD+ → 3-Oxohexanoyl-CoA + H+ + NADH | cytosol | 1.1.1.35 | WP_058122640.1 or WP_072936719.1 or WP_082645069.1 | -
ACACT3r: Acetyl-CoA C-acyltransferase (hexanoyl-CoA) (r) | Acetyl-CoA + Hexanoyl-CoA (n-C6:0CoA) ⇌ 3-Oxooctanoyl-CoA + CoA | cytosol | 2.3.1.9 | WP_058123985.1 | -
HACD3: 3-hydroxyacyl-CoA dehydrogenase (3-oxooctanoyl-CoA) | 3-Oxooctanoyl-CoA + H+ + NADH ⇌ (S)-3-Hydroxyoctanoyl-CoA + NAD+ | cytosol | 1.1.1.35 | WP_038008015.1 or WP_058124490.1 or WP_082645069.1 | -
HACD3i: 3-hydroxyacyl-CoA dehydrogenase (3-oxooctanoyl-CoA) | (S)-3-Hydroxyoctanoyl-CoA + NAD+ → 3-Oxooctanoyl-CoA + H+ + NADH | cytosol | 1.1.1.35 | WP_058122640.1 or WP_072936719.1 or WP_082645069.1 | -
ACACT4r: Acetyl-CoA C-acyltransferase (octanoyl-CoA) (r) | Acetyl-CoA + Octanoyl-CoA (n-C8:0CoA) ⇌ 3-Oxodecanoyl-CoA + CoA | cytosol | 2.3.1.9 | WP_058123985.1 | -
HACD4: 3-hydroxyacyl-CoA dehydrogenase (3-oxodecanoyl-CoA) | 3-Oxodecanoyl-CoA + H+ + NADH ⇌ (S)-3-Hydroxydecanoyl-CoA + NAD+ | cytosol | 1.1.1.35 | WP_038008015.1 or WP_058124490.1 or WP_082645069.1 | -
ECOAH4: 3-hydroxyacyl-CoA dehydratase (3-hydroxydecanoyl-CoA) | (S)-3-Hydroxydecanoyl-CoA ⇌ Trans-Dec-2-enoyl-CoA + H2O | cytosol | 4.2.1.74 | WP_038003361.1 or WP_058122452.1 or WP_058122606.1 or WP_082645069.1 | -
ACOAD4f: Acyl-CoA dehydrogenase (decanoyl-CoA) | Decanoyl-CoA (n-C10:0CoA) + FAD ⇌ Trans-Dec-2-enoyl-CoA + FADH2 | cytosol | 1.3.99.3 | WP_058122607.1 or WP_058122608.1 or WP_058122777.1 or WP_058123982.1 or WP_058124486.1 | -
HACD4i: 3-hydroxyacyl-CoA dehydrogenase (3-oxodecanoyl-CoA) | (S)-3-Hydroxydecanoyl-CoA + NAD+ → 3-Oxodecanoyl-CoA + H+ + NADH | cytosol | 1.1.1.35 | WP_058122640.1 or WP_072936719.1 or WP_082645069.1 | -
ACACT6r: Acetyl-CoA C-acyltransferase (dodecanoyl-CoA) (r) | Acetyl-CoA + Dodecanoyl-CoA (n-C12:0CoA) ⇌ 3-Oxotetradecanoyl-CoA + CoA | cytosol | 2.3.1.9 | WP_058123985.1 | -
HACD6: 3-hydroxyacyl-CoA dehydrogenase (3-oxotetradecanoyl-CoA) | 3-Oxotetradecanoyl-CoA + H+ + NADH ⇌ (S)-3-Hydroxytetradecanoyl-CoA + NAD+ | cytosol | 1.1.1.35 | WP_038008015.1 or WP_058124490.1 or WP_082645069.1 | -
HACD6i: 3-hydroxyacyl-CoA dehydrogenase (3-oxotetradecanoyl-CoA) | (S)-3-Hydroxytetradecanoyl-CoA + NAD+ → 3-Oxotetradecanoyl-CoA + H+ + NADH | cytosol | 1.1.1.35 | WP_058122640.1 or WP_072936719.1 or WP_082645069.1 | -
ACACT7r: Acetyl-CoA C-acyltransferase (tetradecanoyl-CoA) (r) | Acetyl-CoA + Tetradecanoyl-CoA (n-C14:0CoA) ⇌ 3-Oxohexadecanoyl-CoA + CoA | cytosol | 2.3.1.9 | WP_058123985.1 | -
HACD7: 3-hydroxyacyl-CoA dehydrogenase (3-oxohexadecanoyl-CoA) | 3-Oxohexadecanoyl-CoA + H+ + NADH ⇌ (S)-3-Hydroxyhexadecanoyl-CoA + NAD+ | cytosol | 1.1.1.35 | WP_038008015.1 or WP_058124490.1 or WP_082645069.1 | -
HACD7i: 3-hydroxyacyl-CoA dehydrogenase (3-oxohexadecanoyl-CoA) | (S)-3-Hydroxyhexadecanoyl-CoA + NAD+ → 3-Oxohexadecanoyl-CoA + H+ + NADH | cytosol | 1.1.1.35 | WP_058122640.1 or WP_072936719.1 or WP_082645069.1 | -
ACACT8r: Acetyl-CoA acyltransferase (hexadecanoyl-CoA), (r) | 3-Oxooctadecanoyl-CoA + CoA ⇌ Acetyl-CoA + Palmitoyl-CoA (n-C16:0CoA) | cytosol | - | WP_058123985.1 | -
ACCOAC: Acetyl-CoA carboxylase | Acetyl-CoA + ATP + Bicarbonate → ADP + H+ + Malonyl-CoA + Phosphate | cytosol | 6.4.1.2 | WP_038004265.1 and WP_058122147.1 and WP_058124718.1 and WP_058124719.1 | -
MCOATA: Malonyl-CoA-ACP transacylase | Acyl carrier protein + Malonyl-CoA ⇌ CoA + Malonyl-[acyl-carrier protein] | cytosol | 2.3.1.86 | WP_058122762.1 | -
C120SN: Fatty acid biosynthesis (n-C12:0) | Acetoacetyl-ACP + 14 H+ + 4 Malonyl-[acyl-carrier protein] + 10 NADPH → 4 Acyl carrier protein + 4 CO2 + Dodecanoyl-ACP (n-C12:0ACP) + 5 H2O + 10 NADP+ | cytosol | - | (WP_038002577.1 and WP_038004168.1 and WP_038004170.1 and WP_058123886.1) or (WP_038002577.1 and WP_038004170.1 and WP_058122761.1 and WP_058123886.1) | -
ACOATA: Acetyl-CoA ACP transacylase | Acyl carrier protein + Acetyl-CoA ⇌ Acetyl-ACP + CoA | cytosol | 2.3.1.86 | WP_038004168.1 or WP_058122761.1 or WP_058123450.1 or WP_058124554.1 or (WP_038002579.1 and WP_058124554.1) | -
KAS14: Beta-ketoacyl-ACP synthase | Acetyl-ACP + H+ + Malonyl-[acyl-carrier protein] → Acyl carrier protein + Acetoacetyl-ACP + CO2 | cytosol | 2.3.1.86 | WP_038004168.1 or WP_058122702.1 or WP_058122761.1 or WP_058123450.1 or (WP_058122702.1 and WP_058123450.1) | -
C140SN: Fatty acid biosynthesis (n-C14:0) | Acetoacetyl-ACP + 17 H+ + 5 Malonyl-[acyl-carrier protein] + 12 NADPH → 5 Acyl carrier protein + 5 CO2 + 6 H2O + Myristoyl-ACP (n-C14:0ACP) + 12 NADP+ | cytosol | - | (WP_038002577.1 and WP_038004168.1 and WP_038004170.1 and WP_058123886.1) or (WP_038002577.1 and WP_038004170.1 and WP_058122761.1 and WP_058123886.1) | -
C160SN: Fatty acid biosynthesis (n-C16:0) | Acetoacetyl-ACP + 20 H+ + 6 Malonyl-[acyl-carrier protein] + 14 NADPH → 6 Acyl carrier protein + 6 CO2 + 7 H2O + 14 NADP+ + Palmitoyl-ACP (n-C16:0ACP) | cytosol | - | (WP_038002577.1 and WP_038004168.1 and WP_038004170.1 and WP_058123886.1) or (WP_038002577.1 and WP_038004170.1 and WP_058122761.1 and WP_058123886.1) | -
KAS16: 3-hydroxy-myristoyl-ACP synthesis | Dodecanoyl-ACP (n-C12:0ACP) + 2 H+ + Malonyl-[acyl-carrier protein] + NADPH → (R)-3-Hydroxytetradecanoyl-[acyl-carrier protein] + Acyl carrier protein + CO2 + NADP+ | cytosol | - | (WP_038002577.1 and WP_038004168.1) or (WP_038002577.1 and WP_058122761.1) or (WP_038004202.1 and WP_058122702.1 and WP_058123450.1) or (WP_038004504.1 and WP_058122702.1 and WP_058123450.1) or (WP_058122702.1 and WP_058123450.1 and WP_058124105.1) | -
KAS15: Beta-ketoacyl-ACP synthase (2) | Acetyl-CoA + H+ + Malonyl-[acyl-carrier protein] → Acetoacetyl-ACP + CO2 + CoA | cytosol | 2.3.1.180 | WP_058122761.1 or WP_058123450.1 or WP_058124554.1 or (WP_058122702.1 and WP_058123450.1) | -
MACPD: Malonyl-ACP decarboxylase | H+ + Malonyl-[acyl-carrier protein] → Acetyl-ACP + CO2 | cytosol | 4.1.1.87 | WP_038004168.1 or WP_058122702.1 or WP_058122761.1 or WP_058123450.1 | -
ACACT5r: Acetyl-CoA C-acyltransferase (decanoyl-CoA) (r) | 3-Oxododecanoyl-CoA + CoA → Acetyl-CoA + Decanoyl-CoA (n-C10:0CoA) | cytosol | 2.3.1.9 | WP_058123985.1 | -
HACD5: 3-hydroxyacyl-CoA dehydrogenase (3-oxododecanoyl-CoA) | 3-Oxododecanoyl-CoA + H+ + NADH ⇌ (S)-3-Hydroxydodecanoyl-CoA + NAD+ | cytosol | 1.1.1.35 | WP_038008015.1 or WP_058124490.1 or WP_082645069.1 | -
HACD5i: 3-hydroxyacyl-CoA dehydrogenase (3-oxododecanoyl-CoA) | (S)-3-Hydroxydodecanoyl-CoA + NAD+ → 3-Oxododecanoyl-CoA + H+ + NADH | cytosol | 1.1.1.35 | WP_058122640.1 or WP_072936719.1 or WP_082645069.1 | -
HACD8: 3-hydroxyacyl-CoA dehydrogenase (3-oxooctadecanoyl-CoA), peroxisomal | 3-Oxooctadecanoyl-CoA + H+ + NADH ⇌ (S)-3-Hydroxyoctadecanoyl-CoA + NAD+ | cytosol | 1.1.1.35 | WP_038008015.1 or WP_058124490.1 or WP_082645069.1 | -
HACD8i: 3-hydroxyacyl-CoA dehydrogenase (3-oxooctadecanoyl-CoA) | (S)-3-Hydroxyoctadecanoyl-CoA + NAD+ → 3-Oxooctadecanoyl-CoA + H+ + NADH | cytosol | 1.1.1.35 | WP_072936719.1 or WP_082645069.1 | -

Genes: WP_038004200.1, WP_058122122.1, WP_058122603.1, WP_058123619.1, WP_058123985.1, WP_038004265.1, WP_058122147.1, WP_058124718.1, WP_058124719.1, WP_058122540.1, WP_058122607.1, WP_058122608.1, WP_058122777.1, WP_058123982.1, WP_058124486.1, WP_038004168.1, WP_058122761.1, WP_058123450.1, WP_058124554.1, WP_038002579.1, WP_038002577.1, WP_038004170.1, WP_058123886.1, WP_038003361.1, WP_058122606.1, WP_072936719.1, WP_058122452.1, WP_082645069.1, WP_038008015.1, WP_058124490.1, WP_058122640.1, WP_058122702.1, WP_038004202.1, WP_038004504.1, WP_058124105.1, WP_058122641.1, WP_058122762.1